# Coenzyme metabolism > chlorophyll metabolism > chlorophyll homeostasis

Organism: Cardamine hirsuta
Source: MapMan bin assignment (PLAZA 5.0)

Coenzyme metabolism > chlorophyll metabolism > chlorophyll homeostasis > regulatory factor (BCM) (2):
CARHR129420, CARHR224560

Identifier: 7.13.3
Parent bin: Coenzyme metabolism > chlorophyll metabolism
Child terms with annotated genes: Coenzyme metabolism > chlorophyll metabolism > chlorophyll homeostasis > regulatory factor (BCM) (2)
